N-acetylneuraminate metabolism in Agromyces albus

Class: Amino-sugar metabolism. Proteins placed by automatic annotation (unreviewed entries).

Member: N-acylneuraminate cytidylyltransferase (EC 2.7.7.43). Genes: ESP51_14560 (A0A4Q2KWJ4)
  an N-acylneuraminate + CTP = a CMP-N-acyl-beta-neuraminate + diphosphate [RHEA:11344]
